# Supt3
Organism: Mus musculus (translated from human by orthology)
Evidence: text mining, prediction, high-throughput screens or automatic expansion of pathway diagrams; not curated as such by hand
Identifier: Q8BVY4

Text-mined or predicted regulation:
Tbp (TATA-box-binding protein) induces transcription of Supt3 [ExTRI; PMID 8649431]
Transcription factors without a cited paper, each regulates transcription of Supt3: Cebpa, Ctcf, Egr1, Esr1, Ets1, Foxa1, Foxp1, Gata2, Gata3, Hnf4a, Runx1, Spi1, Stat1, Tal1, Tfap2c, Tp53 [PAZAR, DoRothEA confidence D]; Elf1 [ENCODE-proximal]; Fos [JASPAR, PAZAR, DoRothEA confidence C]; Kmt2a, Mbd1, Nr4a1, Otx2, Stat5b, Tgif2, Znf592 [ReMap, DoRothEA confidence D]